L-tryptophan biosynthesis in Acidiplasma aeolicum

Class: Amino-acid biosynthesis. Proteins placed by automatic annotation (unreviewed entries).

Sub-pathway: L-tryptophan from chorismate
Step 1 of 5: anthranilate synthase (EC 4.1.3.27). Genes: AOG54_04965 (A0A0P9F5D8)
  chorismate + L-glutamine = anthranilate + pyruvate + L-glutamate + H(+) [RHEA:21732]
Step 3 of 5: phosphoribosylanthranilate isomerase (EC 5.3.1.24). Genes: trpF (AOG54_04970, A0A0P9CNI8)
  N-(5-phospho-beta-D-ribosyl)anthranilate = 1-(2-carboxyphenylamino)-1-deoxy-D-ribulose 5-phosphate [RHEA:21540]
Step 4 of 5: indole-3-glycerol-phosphate synthase (EC 4.1.1.48). Genes: AOG54_04955 (A0A0Q0VSK6)
  1-(2-carboxyphenylamino)-1-deoxy-D-ribulose 5-phosphate + H(+) = (1S,2R)-1-C-(indol-3-yl)glycerol 3-phosphate + CO2 + H2O [RHEA:23476]
Step 5 of 5: tryptophan synthase (EC 4.2.1.20). Genes: trpB (AOG54_04985, A0A0N8VKR3), AOG54_04980 (A0A0P9D3H0)
  (1S,2R)-1-C-(indol-3-yl)glycerol 3-phosphate + L-serine = D-glyceraldehyde 3-phosphate + L-tryptophan + H2O [RHEA:10532]
